Fructose and mannose metabolism - Marinagarivorans cellulosilyticus
KEGG pathway marq00051
Organism: Marinagarivorans cellulosilyticus (Prokaryotes > Bacteria > other Gammaproteobacteria > Marinagarivorans)
Genes are placed on KEGG's reference pathway by orthology. The organism may not use every step.
Only part of this genome's gene assignments is listed here.
Class: Metabolism > Carbohydrate metabolism

GDP-Man biosynthesis, Fru-6P => GDP-Man (module M01000, complete in this genome)
1) D-Fructose 6-phosphate <=> D-Mannose 6-phosphate. D-Mannose 6-phosphate <=> D-Fructose 6-phosphate (R00772, EC 5.3.1.8). Catalysed by mannose-1-phosphate guanylyltransferase / mannose-6-phosphate isomerase: MARGE09_P2521.
2) D-Mannose 6-phosphate <=> D-Mannose 1-phosphate (R01818, EC 5.4.2.8). Catalysed by phosphomannomutase: MARGE09_P0945; phosphomannomutase / phosphoglucomutase: MARGE09_P0636.
3) D-Mannose 1-phosphate => GDP-mannose. GTP + D-Mannose 1-phosphate <=> Diphosphate + GDP-mannose (R00885, EC 2.7.7.13). Catalysed by mannose-1-phosphate guanylyltransferase / mannose-6-phosphate isomerase: MARGE09_P2521.

GDP-L-Fuc biosynthesis, GDP-Man => GDP-L-Fuc (module M01016, complete in this genome)
1) GDP-mannose => GDP-4-dehydro-6-deoxy-D-mannose. GDP-mannose <=> GDP-4-dehydro-6-deoxy-D-mannose + H2O (R00888, EC 4.2.1.47). Catalysed by GDPmannose 4,6-dehydratase: MARGE09_P2538.
2) GDP-4-dehydro-6-deoxy-D-mannose => GDP-L-fucose. GDP-L-fucose + NADP+ <=> GDP-4-dehydro-6-deoxy-D-mannose + NADPH + H+ (R05692, EC 1.1.1.271). Catalysed by GDP-L-fucose synthase: MARGE09_P2539.

Further reactions
- D-Fructose => D-Fructose 6-phosphate. ATP + D-Fructose <=> ADP + D-Fructose 6-phosphate (R00760, EC 2.7.1.4). Catalysed by fructokinase: MARGE09_P3394, MARGE09_P3580.
- D-Fructose 1,6-bisphosphate => D-Fructose 6-phosphate. D-Fructose 1,6-bisphosphate + H2O <=> D-Fructose 6-phosphate + Orthophosphate (R00762, EC 3.1.3.11). Catalysed by fructose-1,6-bisphosphatase I: MARGE09_P2828.
- D-Glyceraldehyde 3-phosphate <=> Glycerone phosphate (R01015, EC 5.3.1.1). Catalysed by triosephosphate isomerase (TIM): MARGE09_P0673, MARGE09_P1280, MARGE09_P2827.
- 1,4-beta-D-Mannan => D-Mannose. 1,4-beta-D-Mannan + (n-1) H2O <=> n D-Mannose (R01332, EC 3.2.1.78). Catalysed by mannan endo-1,4-beta-mannosidase: MARGE09_P2693; mannan endo-1,4-beta-mannosidase: MARGE09_P2964.
- 2-(alpha-D-Mannosyl)-3-phosphoglycerate => 2-O-(alpha-D-Mannosyl)-D-glycerate. 2-(alpha-D-Mannosyl)-3-phosphoglycerate + H2O <=> 2-O-(alpha-D-Mannosyl)-D-glycerate + Orthophosphate (R05790, EC 3.1.3.70). Catalysed by mannosyl-3-phosphoglycerate phosphatase: MARGE09_P3125.
- alpha-D-Glucose <=> D-Fructose (R00878, EC 5.3.1.5). Catalysed by xylose isomerase: MARGE09_P2222.

Modules complete in this genome
- GDP-L-Fuc biosynthesis, GDP-Man => GDP-L-Fuc (M01016)
- GDP-Man biosynthesis, Fru-6P => GDP-Man (M01000)
